EMBL GEMs Sphingomonas astaxanthinifaciens DSM 22298: Transport
Organism: Sphingomonas astaxanthinifaciens DSM 22298
44 reactions and 13 genes.
The model file names no subsystems; reactions are grouped by the subsystem or pathway that their identifiers have in BiGG, VMH, KEGG or MetaCyc, so a group may be only a fragment of its pathway.

1. 5 Methylthio D ribose transport inout via proton symport
   5-Methylthio-D-ribose [extracellular space] + H+ [extracellular space] <-> 5-Methylthio-D-ribose [cytosol] + H+ [cytosol]

2. 6 Phospho D gluconate transport inout via proton symport
   H+ [extracellular space] + 6-Phospho-D-gluconate [extracellular space] <-> 6-Phospho-D-gluconate [cytosol] + H+ [cytosol]

3. Acetoin transport via ABC system
   ATP [cytosol] + H2O [cytosol] + R Acetoin [extracellular space] -> ADP [cytosol] + H+ [cytosol] + Phosphate [cytosol] + R Acetoin [cytosol]

4. L-arabinose transport via proton symport
   L-Arabinose [extracellular space] + H+ [extracellular space] <-> L-Arabinose [cytosol] + H+ [cytosol]

5. L aspartate reversible transport via proton symport
   L-Aspartate [extracellular space] + H+ [extracellular space] <-> L-Aspartate [cytosol] + H+ [cytosol]
   Genes: WP_029942244.1

6. Beta Alanine transport in via proton symport
   Beta-Alanine [extracellular space] + H+ [extracellular space] -> Beta-Alanine [cytosol] + H+ [cytosol]

7. Calcium transport inout via proton antiporter
   Calcium [cytosol] + H+ [extracellular space] <-> H+ [cytosol] + Calcium [extracellular space]
   Genes: WP_029941997.1

8. Oligo-cellulose (6) transport via ABC system
   ATP [cytosol] + H2O [cytosol] + Cellulose (n=6 repeating units) [extracellular space] -> ADP [cytosol] + H+ [cytosol] + Phosphate [cytosol] + Cellulose (n=6 repeating units) [cytosol]

9. Citrulline reversible transport via proton symport
   H+ [extracellular space] + L-Citrulline [extracellular space] <-> L-Citrulline [cytosol] + H+ [cytosol]

10. Chloride transport via proton antiport (2:1) (periplasm)
   H+ [cytosol] + 2 Chloride [extracellular space] <-> 2 Chloride [cytosol] + H+ [extracellular space]

11. COAt
   Coenzyme A [extracellular space] <-> Coenzyme A [cytosol]

12. Cobalt (Co+2) transport via diffusion (extracellular to cytoplasm)
   Co2+ [cytosol] <-> Co2+ [extracellular space]

13. Cytidine transport in via proton symport
   Cytidine [extracellular space] + H+ [extracellular space] -> Cytidine [cytosol] + H+ [cytosol]
   Genes: WP_029940553.1

14. Diacetyl transport out via proton antiport
   H+ [extracellular space] + Diacetyl [cytosol] -> H+ [cytosol] + Diacetyl [extracellular space]

15. D-alanine transport via proton symport
   D-Alanine [extracellular space] + H+ [extracellular space] <-> D-Alanine [cytosol] + H+ [cytosol]

16. Dextrin transport in via proton symport
   H+ [extracellular space] + Dextrin [extracellular space] -> H+ [cytosol] + Dextrin [cytosol]

17. D-serine transport via proton symport
   H+ [extracellular space] + D-Serine [extracellular space] <-> H+ [cytosol] + D-Serine [cytosol]

18. Iron (II) transport via ABC system
   ATP [cytosol] + H2O [cytosol] + Fe2+ [extracellular space] -> ADP [cytosol] + Fe2+ [cytosol] + H+ [cytosol] + Phosphate [cytosol]
   Genes: WP_029941025.1

19. Ferric iron uptake, plasma membrane
   Fe3+ [extracellular space] -> Fe3+ [cytosol]

20. D-fructose transport via PEP:Pyr PTS
   Phosphoenolpyruvate [cytosol] + D-Fructose [extracellular space] -> D-Fructose 1-phosphate [cytosol] + Pyruvate [cytosol]
   Genes: WP_029941691.1 or (WP_029940485.1 and WP_029941357.1 and WP_029941691.1)

21. Fumarate reversible transport via symport
   Fumarate [extracellular space] + H+ [extracellular space] <-> Fumarate [cytosol] + H+ [cytosol]
   Genes: WP_029942244.1

22. D-galactonate transport via proton symport, reversible
   D-Galactonate [extracellular space] + H+ [extracellular space] <-> D-Galactonate [cytosol] + H+ [cytosol]

23. D galactose transport in via proton symport
   D-Galactose [extracellular space] + H+ [extracellular space] -> D-Galactose [cytosol] + H+ [cytosol]
   Genes: WP_029940076.1

24. L glutamate transport via proton symport  reversible
   L-Glutamate [extracellular space] + H+ [extracellular space] <-> L-Glutamate [cytosol] + H+ [cytosol]
   Genes: WP_029942244.1

25. Na+/glutamate symport
   L-Glutamate [extracellular space] + Sodium [extracellular space] -> L-Glutamate [cytosol] + Sodium [cytosol]
   Genes: WP_029942244.1

26. Glycine betaine transport via proton symport, reversible
   Glycine betaine [extracellular space] + H+ [extracellular space] <-> Glycine betaine [cytosol] + H+ [cytosol]

27. L LACt3
   L-Lactate [cytosol] + H+ [extracellular space] -> H+ [cytosol] + L-Lactate [extracellular space]

28. L malate reversible transport via proton symport
   H+ [extracellular space] + L-Malate [extracellular space] <-> H+ [cytosol] + L-Malate [cytosol]
   Genes: WP_029942244.1

29. Malate transport via diffusion (periplasm to cytosol)
   H+ [periplasm] + L-Malate [periplasm] <-> H+ [cytosol] + L-Malate [cytosol]

30. MALTHPabc
   ATP [cytosol] + H2O [cytosol] + Maltoheptaose [extracellular space] -> ADP [cytosol] + H+ [cytosol] + Maltoheptaose [cytosol] + Phosphate [cytosol]

31. MAN6P transport inout via proton symport
   H+ [extracellular space] + D-Mannose 6-phosphate [extracellular space] <-> H+ [cytosol] + D-Mannose 6-phosphate [cytosol]

32. Magnesium transport in/out via permease (no H+)
   Magnesium [extracellular space] -> Magnesium [cytosol]
   Genes: WP_051676755.1

33. Sodium proton antiporter (H:NA is 2)
   Sodium [cytosol] + 2 H+ [extracellular space] -> 2 H+ [cytosol] + Sodium [extracellular space]
   Genes: WP_084184403.1

34. O-antigen unit (O5) translocase
   H+ [periplasm] + Undecaprenyl diphosphate galactose-rhamnose-mannose-abequose-acetyl [cytosol] -> H+ [cytosol] + Undecaprenyl diphosphate galactose-rhamnose-mannose-abequose-acetyl [periplasm]

35. O-antigen unit (O5) translocase
   Undecaprenyl diphosphate galactose-rhamnose-mannose-abequose-acetyl [periplasm] -> Undecaprenyl diphosphate galactose-rhamnose-mannose-abequose-acetyl [extracellular space]

36. Octadecanoate transport via proton symport
   H+ [periplasm] + Octadecanoate (n-C18:0) [periplasm] -> H+ [cytosol] + Octadecanoate (n-C18:0) [cytosol]

37. L phenylalanine reversible transport via proton symport
   H+ [extracellular space] + L-Phenylalanine [extracellular space] <-> H+ [cytosol] + L-Phenylalanine [cytosol]

38. Phosphate transport via ABC system, EC 3.6.3.27
   ATP [cytosol] + H2O [cytosol] + Phosphate [extracellular space] -> ADP [cytosol] + H+ [cytosol] + 2 Phosphate [cytosol]
   Genes: WP_084184547.1

39. SKMt2
   H+ [extracellular space] + Shikimate [extracellular space] <-> H+ [cytosol] + Shikimate [cytosol]
   Genes: WP_029941079.1

40. Sulfur diffusion
   Sulfur [extracellular space] <-> Sulfur [cytosol]
   Genes: none (spontaneous)

41. Taurine transport via ABC system, EC 3.6.3.36
   ATP [cytosol] + H2O [cytosol] + Taurine [extracellular space] -> ADP [cytosol] + H+ [cytosol] + Phosphate [cytosol] + Taurine [cytosol]

42. Thymidine transport in via proton symport
   H+ [extracellular space] + Thymidine [extracellular space] -> H+ [cytosol] + Thymidine [cytosol]
   Genes: WP_029940553.1

43. Urate permease
   H+ [extracellular space] + Urate [extracellular space] <-> H+ [cytosol] + Urate [cytosol]

44. Zinc transport out via antiport
   Zinc [cytosol] + H+ [extracellular space] + Potassium [extracellular space] -> H+ [cytosol] + Potassium [cytosol] + Zinc [extracellular space]
   Genes: WP_029940394.1